# Nitrotoluene degradation - Moritella yayanosii
KEGG pathway mya00633
Organism: Moritella yayanosii (Prokaryotes > Bacteria > other Gammaproteobacteria > Moritella)
Projected from a reference pathway through KEGG orthologs, so not all of it need apply to this organism.
Class: Metabolism > Xenobiotics biodegradation and metabolism

Reactions:
* Trinitrotoluene => 4-Hydroxylamino-2,6-dinitrotoluene. Trinitrotoluene + 2 NADPH + 2 H+ <=> 4-Hydroxylamino-2,6-dinitrotoluene + 2 NADP+ + H2O (R08014, EC 1.-.-.-). Catalysed by N-ethylmaleimide reductase: nemA (MORIYA_0768), nemA (MORIYA_2087).
* Trinitrotoluene => 4-Hydroxylamino-2,6-dinitrotoluene. Trinitrotoluene + 2 NADH + 2 H+ <=> 4-Hydroxylamino-2,6-dinitrotoluene + 2 NAD+ + H2O (R08017, EC 1.-.-.-). Catalysed by N-ethylmaleimide reductase: nemA.
* Trinitrotoluene => 2-Hydroxylamino-4,6-dinitrotoluene. Trinitrotoluene + 2 NADH + 2 H+ <=> 2-Hydroxylamino-4,6-dinitrotoluene + 2 NAD+ + H2O (R08042, EC 1.-.-.-). Catalysed by N-ethylmaleimide reductase: nemA.

Compounds on the reference map, across all species:
4-Cresol; (S)-Methylmalonate semialdehyde; 2,4-Dinitrotoluene; 2,4-Diaminotoluene; Trinitrotoluene; 4-Hydroxylamino-2,6-dinitrotoluene; 2-Hydroxylamino-4,6-dinitrotoluene; 4-Amino-2,6-dinitrotoluene; 2-Amino-4,6-dinitrotoluene; 2,4-Diamino-6-nitrotoluene; 2,6-Diamino-4-nitrotoluene; 2-Amino-4-nitrotoluene; 2,4-Diamino-6-hydroxylaminotoluene; 2,4,6-Triaminotoluene; 2,4,6-Trihydroxytoluene; 2,4-Dihydroxylamino-6-nitrotoluene; 4-Amino-2-hydroxylamino-6-nitrotoluene; 4,4',6,6'-Tetranitro-2,2'-azoxytoluene; 2,4',6,6'-Tetranitro-2',4-azoxytoluene; 2,2',6,6'-Tetranitro-4,4'-azoxytoluene; 2-Amino-5-hydroxyl-4-hydroxylamino-6-nitrotoluene; 4-Acetamido-2-amino-6-nitrotoluene; 4-Methyl-5-nitrocatechol; 2-Hydroxy-5-methylquinone; 2,4,5-Trihydroxytoluene; cis,cis-2,4-Dihydroxy-5-methyl-6-oxo-2,4-hexadienoate; 4-Amino-2-nitrotoluene

Related pathways:
* Valine, leucine and isoleucine degradation
